Organism: Candidatus Thioglobus NP1, genome GCF_003326015.1 (Gammaproteobacteria); 3 of 5 orthologous groups of one pathway present.

- XapA, Purine nucleoside phosphorylase (COG0005; EC 2.4.2.1): CRN91_RS05115 (WP_114115365.1, 268 aa)
- Apt, Adenine/guanine phosphoribosyltransferases (COG0503; EC 2.4.2.7): CRN91_RS03550 (WP_114115071.1, 175 aa)
- Hpt1, Hypoxanthine phosphoribosyltransferase (COG2236; EC  2.4.2.8;EC 2.4.2.22): CRN91_RS05085 (WP_114115359.1, 187 aa)
Not found in this genome: DeoD (COG0813), HptA (COG0634)

Pathway or system: Purine salvage.
